D-Glutamine and D-Glutamate Metabolism (SMP0121265, PW122573)

Organism: Pseudomonas aeruginosa
Category: Metabolite Pathway / Metabolic
Propagated by homology from SMP0000792

Reactions:
1. Adenosine triphosphate + L-Alanine + UDP-N-acetylmuraminate => Phosphate + Adenosine diphosphate + UDP-N-acetylmuramoyl-L-alanine; catalysed by UDP-N-acetylmuramate--L-alanine ligase (murC); EC 6.3.2.8; in Cytosol
2. D-glutamine + Water => Ammonia + D-Glutamic acid; catalysed by glutaminase; EC 3.5.1.2; in Cytosol
3. D-Glutamic acid + UDP-N-acetylmuramoyl-L-alanine + Adenosine triphosphate => Adenosine diphosphate + UDP-N-acetylmuramoyl-L-alanyl-D-glutamate + Phosphate; EC 6.3.2.9
4. Transport: Sodium [Periplasmic Space] + L-Glutamic acid [Periplasmic Space] => Sodium [Cytosol] + L-Glutamic acid [Cytosol]
5. Transport: Hydrogen Ion [Periplasmic Space] + L-Glutamic acid [Periplasmic Space] => Hydrogen Ion [Cytosol] + L-Glutamic acid [Cytosol]; transporter: C4-dicarboxylate transport protein 1 (dctA1)
6. Adenosine triphosphate [Cytosol] + Water [Cytosol] + L-Glutamic acid [Periplasm] => L-Glutamic acid [Cytosol] + Adenosine diphosphate [Cytosol] + Hydrogen Ion [Cytosol] + Phosphate [Cytosol]; catalysed by glutamate / aspartate ABC transporter (metN1) in Inner Membrane
7. L-Glutamic acid <=> D-Glutamic acid; catalysed by Glutamate racemase (murI); EC 5.1.1.3; in Cytosol
8. Adenosine triphosphate + L-Glutamic acid + Ammonium => Phosphate + L-Glutamine + Adenosine diphosphate + Hydrogen Ion; in Inner Membrane
9. L-Glutamine [Periplasmic Space] + Adenosine triphosphate [Cytosol] + Water [Cytosol] => Adenosine diphosphate [Cytosol] + Phosphate [Cytosol] + Hydrogen Ion [Cytosol] + L-Glutamine [Cytosol]; catalysed by glutamine ABC transporter in Inner Membrane
10. Water + L-Glutamine => L-Glutamic acid + Ammonia; catalysed by glutaminase; EC 3.5.1.2

Regulation:
Adenosine tetraphosphate inhibits (-) glutaminase

Linked pathways:
Amino Sugar and Nucleotide Sugar Metabolism I (SMP0000905) via UDP-N-acetylmuraminate; Peptidoglycan Biosynthesis I (SMP0000924) via UDP-N-acetylmuramoyl-L-alanyl-D-glutamate

Proteins:
UDP-N-acetylmuramate--L-alanine ligase (murC, A6VB84); Glutamate racemase (murI, Q02G12); Methionine import ATP-binding protein MetN 1 (metN1, Q02ME3); C4-dicarboxylate transport protein 1 (dctA1, Q02UV9)

Metabolites:
Adenosine diphosphate; Adenosine tetraphosphate; Adenosine triphosphate; Ammonia; Ammonium; D-Glutamic acid; D-glutamine; Hydrogen Ion; L-Alanine; L-Glutamic acid; L-Glutamine; Phosphate; Sodium; UDP-N-acetylmuraminate; UDP-N-acetylmuramoyl-L-alanine; UDP-N-acetylmuramoyl-L-alanyl-D-glutamate; Water

Description:
L-Glutamine is transported into the cytoplasm through a glutamine ABC transporter. Once inside, L-glutamine is metabolized with glutaminase to produce an L-glutamic acid. This process can be reversed through a glutamine synthetase resulting in L-glutamine. L-glutamic acid can also be transported into the cytoplasm through various methods: a glutamate/aspartate:H+ symporter GltP, a glutamate:sodium symporter, or a glutamate/aspartate ABC transporter. L-Glutamic acid can proceed to L-glutamate metabolism or it can undergo a reversible reaction through a glutamate racemase resulting in D-glutamic acid. This compound can also be obtained from D-glutamine interacting with a glutaminase. D-Glutamic acid reacts with UDP-N-acetylmuramoyl-L-alanine through an ATP-driven UDP-N-acetylmuramoylalanine-D-glutamate ligase resulting in a UDP-N-acetylmuramoyl-L-alanyl-D-glutamate which is then integrated into peptidoglycan biosynthesis. UDP-N-acetylmuramoyl-L-alanine comes from the amino sugar and nucleotide sugar metabolism product, UDP-N-acetylmuraminate which reacts with L-alanine through an ATP-driven UDP-N-acetylmuramate-L-alanine ligase.

References:
PMID 11281713, PMID 10984043, PMID 17038190, PMID 10675598, PMID 9791103, PMID 9286980, PMID 28767643, PMID 21725012